EMBL GEMs Listeria floridensis FSL S10 1187: Amino Acid Metabolism
Organism: Listeria floridensis FSL S10 1187
3 reactions and 2 genes.
The model file names no subsystems; reactions are grouped by the subsystem or pathway that their identifiers have in BiGG, VMH, KEGG or MetaCyc, so a group may be only a fragment of its pathway.

- L-Alanine + H2O + Nicotinamide adenine dinucleotide → H+ + Nicotinamide adenine dinucleotide - reduced + Ammonium + Pyruvate in the cytosol. L-alanine dehydrogenase (EC 1.4.1.1), encoded by WP_036096437.1.
- Glyceraldehyde 3-phosphate + L-Glutamine + Alpha-D-Ribose 5-phosphate → L-Glutamate + H+ + 3 H2O + Phosphate + Pyridoxal 5'-phosphate in the cytosol. Pyridoxal-5-phosphate synthase, no gene assigned.
- N2-Acetyl-L-ornithine + L-Glutamate ⇌ N-Acetyl-L-glutamate + Ornithine in the cytosol. Ornithine transacetylase (EC 2.3.1.35), encoded by WP_036098005.1.